Organism: Micromonospora radicis. Proteins placed by automatic annotation (unreviewed entries).

Sub-pathway: L-homoserine from L-aspartate
Step 1 of 3: aspartate kinase (EC 2.7.2.4). Genes: D2L64_22625 (A0A418MPX1)
  L-aspartate + ATP = 4-phospho-L-aspartate + ADP [RHEA:23776]
Step 2 of 3: aspartate-semialdehyde dehydrogenase (EC 1.2.1.11). Genes: asd (D2L64_22620, A0A418MPM5), asd (D2L64_19340, A0A418MRN7)
  L-aspartate 4-semialdehyde + phosphate + NADP(+) = 4-phospho-L-aspartate + NADPH + H(+) [RHEA:24284]
Step 3 of 3: homoserine dehydrogenase (EC 1.1.1.3). Genes: D2L64_24715 (A0A418MNS2)
  L-homoserine + NAD(+) = L-aspartate 4-semialdehyde + NADH + H(+) [RHEA:15757]
  L-homoserine + NADP(+) = L-aspartate 4-semialdehyde + NADPH + H(+) [RHEA:15761]

Sub-pathway: L-methionine from L-homocysteine (MetE route)
Step 1 of 1: 5-methyltetrahydropteroyltriglutamate--homocysteine S-methyltransferase (EC 2.1.1.14). Genes: metE (D2L64_05125, A0A418MYG4)
  5-methyltetrahydropteroyltri-L-glutamate + L-homocysteine = tetrahydropteroyltri-L-glutamate + L-methionine [RHEA:21196]

Sub-pathway: L-methionine from L-homocysteine (MetH route)
Step 1 of 1: methionine synthase (EC 2.1.1.13). Genes: metH (D2L64_01505, A0A418N0S6)
  (6S)-5-methyl-5,6,7,8-tetrahydrofolate + L-homocysteine = (6S)-5,6,7,8-tetrahydrofolate + L-methionine [RHEA:11172]

Pathway: L-methionine biosynthesis via de novo pathway (amino-acid biosynthesis) in Micromonospora radicis.
